Organism: Arabis alpina
Source: PlantRegMap (part 3 of 3)
Method: promoter scan with the factor's binding motif, no further support

Genes with the motif in their promoter, continued:
AALP_AA7G127200, AALP_AA7G127300, AALP_AA7G128200, AALP_AA7G128700, AALP_AA7G128800, AALP_AA7G129100, AALP_AA7G129200, AALP_AA7G131500, AALP_AA7G131900, AALP_AA7G132300, AALP_AA7G132500, AALP_AA7G132900, AALP_AA7G133300, AALP_AA7G133700, AALP_AA7G134100, AALP_AA7G135600, AALP_AA7G136400, AALP_AA7G136600, AALP_AA7G136700, AALP_AA7G136800, AALP_AA7G137100, AALP_AA7G137400, AALP_AA7G138100, AALP_AA7G139200, AALP_AA7G141400,
AALP_AA7G141600, AALP_AA7G142000, AALP_AA7G142500, AALP_AA7G143100, AALP_AA7G143200, AALP_AA7G143800, AALP_AA7G145600, AALP_AA7G146900, AALP_AA7G147000, AALP_AA7G148100, AALP_AA7G149800, AALP_AA7G150100, AALP_AA7G150400, AALP_AA7G150500, AALP_AA7G150600, AALP_AA7G150700, AALP_AA7G150800, AALP_AA7G151700, AALP_AA7G152000, AALP_AA7G152600, AALP_AA7G154300, AALP_AA7G156000, AALP_AA7G156700, AALP_AA7G157100, AALP_AA7G158000,
AALP_AA7G158200, AALP_AA7G158500, AALP_AA7G158600, AALP_AA7G158800, AALP_AA7G159800, AALP_AA7G161200, AALP_AA7G162900, AALP_AA7G163400, AALP_AA7G165100, AALP_AA7G165600, AALP_AA7G165800, AALP_AA7G166000, AALP_AA7G167100, AALP_AA7G167200, AALP_AA7G168000, AALP_AA7G168100, AALP_AA7G168200, AALP_AA7G168300, AALP_AA7G169500, AALP_AA7G170700, AALP_AA7G170800, AALP_AA7G170900, AALP_AA7G172000, AALP_AA7G172200, AALP_AA7G172600,
AALP_AA7G173100, AALP_AA7G174300, AALP_AA7G174800, AALP_AA7G175000, AALP_AA7G175100, AALP_AA7G175800, AALP_AA7G176200, AALP_AA7G177100, AALP_AA7G177600, AALP_AA7G177900, AALP_AA7G179400, AALP_AA7G179600, AALP_AA7G180900, AALP_AA7G181000, AALP_AA7G181100, AALP_AA7G182700, AALP_AA7G182800, AALP_AA7G183100, AALP_AA7G183200, AALP_AA7G184000, AALP_AA7G184200, AALP_AA7G184600, AALP_AA7G184800, AALP_AA7G184900, AALP_AA7G185200,
AALP_AA7G186300, AALP_AA7G186800, AALP_AA7G188100, AALP_AA7G188700, AALP_AA7G189100, AALP_AA7G189400, AALP_AA7G190000, AALP_AA7G190100, AALP_AA7G190800, AALP_AA7G191000, AALP_AA7G191100, AALP_AA7G191300, AALP_AA7G192400, AALP_AA7G192800, AALP_AA7G192900, AALP_AA7G194200, AALP_AA7G195000, AALP_AA7G195600, AALP_AA7G196100, AALP_AA7G196300, AALP_AA7G196700, AALP_AA7G196800, AALP_AA7G200400, AALP_AA7G200700, AALP_AA7G202100,
AALP_AA7G202700, AALP_AA7G204400, AALP_AA7G204600, AALP_AA7G205500, AALP_AA7G205600, AALP_AA7G206500, AALP_AA7G207800, AALP_AA7G208000, AALP_AA7G209400, AALP_AA7G209500, AALP_AA7G210000, AALP_AA7G210200, AALP_AA7G210500, AALP_AA7G210800, AALP_AA7G210900, AALP_AA7G211200, AALP_AA7G211700, AALP_AA7G212200, AALP_AA7G213100, AALP_AA7G214400, AALP_AA7G215200, AALP_AA7G215300, AALP_AA7G216000, AALP_AA7G216100, AALP_AA7G216500,
AALP_AA7G216800, AALP_AA7G218100, AALP_AA7G219500, AALP_AA7G219600, AALP_AA7G219800, AALP_AA7G220800, AALP_AA7G221300, AALP_AA7G221400, AALP_AA7G221900, AALP_AA7G222500, AALP_AA7G222700, AALP_AA7G223000, AALP_AA7G223300, AALP_AA7G223500, AALP_AA7G225400, AALP_AA7G225600, AALP_AA7G226100, AALP_AA7G226800, AALP_AA7G227500, AALP_AA7G228300, AALP_AA7G228900, AALP_AA7G229200, AALP_AA7G229600, AALP_AA7G229700, AALP_AA7G230600,
AALP_AA7G230700, AALP_AA7G230900, AALP_AA7G231300, AALP_AA7G231400, AALP_AA7G232000, AALP_AA7G232700, AALP_AA7G233000, AALP_AA7G233100, AALP_AA7G233400, AALP_AA7G233600, AALP_AA7G233700, AALP_AA7G234300, AALP_AA7G235100, AALP_AA7G236600, AALP_AA7G236700, AALP_AA7G237800, AALP_AA7G238000, AALP_AA7G238500, AALP_AA7G239300, AALP_AA7G239700, AALP_AA7G240100, AALP_AA7G240200, AALP_AA7G240600, AALP_AA7G241500, AALP_AA7G241600,
AALP_AA7G241700, AALP_AA7G242600, AALP_AA7G243000, AALP_AA7G244700, AALP_AA7G245100, AALP_AA7G245700, AALP_AA7G248000, AALP_AA7G248800, AALP_AA7G249300, AALP_AA7G249900, AALP_AA7G250800, AALP_AA7G251500, AALP_AA7G251800, AALP_AA7G252800, AALP_AA7G253200, AALP_AA7G253400, AALP_AA7G253600, AALP_AA7G254100, AALP_AA7G254500, AALP_AA7G255400, AALP_AA7G256000, AALP_AA7G257000, AALP_AA7G257300, AALP_AA7G257600, AALP_AA7G257700,
AALP_AA7G259200, AALP_AA7G260300, AALP_AA7G262400, AALP_AA7G263400, AALP_AA7G264500, AALP_AA7G264700, AALP_AA7G265600, AALP_AA7G267500, AALP_AA7G268500, AALP_AA7G268900, AALP_AA7G269100, AALP_AA7G270900, AALP_AA7G271000, AALP_AA7G271700, AALP_AA7G272100, AALP_AA7G272400, AALP_AA7G274400, AALP_AA7G274900, AALP_AA7G275200, AALP_AA7G276500, AALP_AA7G276800, AALP_AA7G279100, AALP_AA8G002200, AALP_AA8G003100, AALP_AA8G003200,
AALP_AA8G003300, AALP_AA8G003400, AALP_AA8G003900, AALP_AA8G004400, AALP_AA8G006200, AALP_AA8G006400, AALP_AA8G006600, AALP_AA8G008200, AALP_AA8G009900, AALP_AA8G010000, AALP_AA8G010400, AALP_AA8G010500, AALP_AA8G010800, AALP_AA8G012300, AALP_AA8G013700, AALP_AA8G015000, AALP_AA8G015400, AALP_AA8G015800, AALP_AA8G016100, AALP_AA8G018800, AALP_AA8G020300, AALP_AA8G020600, AALP_AA8G020800, AALP_AA8G021100, AALP_AA8G023700,
AALP_AA8G024500, AALP_AA8G026500, AALP_AA8G027300, AALP_AA8G027700, AALP_AA8G030200, AALP_AA8G031000, AALP_AA8G031500, AALP_AA8G032700, AALP_AA8G033300, AALP_AA8G033600, AALP_AA8G033700, AALP_AA8G033800, AALP_AA8G033900, AALP_AA8G035600, AALP_AA8G037900, AALP_AA8G038200, AALP_AA8G039800, AALP_AA8G039900, AALP_AA8G040100, AALP_AA8G041400, AALP_AA8G043200, AALP_AA8G043500, AALP_AA8G043600, AALP_AA8G043800, AALP_AA8G044900,
AALP_AA8G046300, AALP_AA8G046800, AALP_AA8G048600, AALP_AA8G048900, AALP_AA8G049400, AALP_AA8G049700, AALP_AA8G050400, AALP_AA8G050700, AALP_AA8G050800, AALP_AA8G050900, AALP_AA8G051500, AALP_AA8G052200, AALP_AA8G052400, AALP_AA8G053800, AALP_AA8G054100, AALP_AA8G054300, AALP_AA8G055600, AALP_AA8G056500, AALP_AA8G057200, AALP_AA8G057900, AALP_AA8G058700, AALP_AA8G058800, AALP_AA8G059300, AALP_AA8G059700, AALP_AA8G060000,
AALP_AA8G060600, AALP_AA8G060700, AALP_AA8G061100, AALP_AA8G062200, AALP_AA8G063400, AALP_AA8G063600, AALP_AA8G064500, AALP_AA8G064600, AALP_AA8G065600, AALP_AA8G065900, AALP_AA8G066100, AALP_AA8G069400, AALP_AA8G069500, AALP_AA8G070200, AALP_AA8G070900, AALP_AA8G071200, AALP_AA8G071400, AALP_AA8G072500, AALP_AA8G073000, AALP_AA8G073200, AALP_AA8G073700, AALP_AA8G074200, AALP_AA8G074700, AALP_AA8G076700, AALP_AA8G077300,
AALP_AA8G077600, AALP_AA8G077800, AALP_AA8G079000, AALP_AA8G079500, AALP_AA8G080000, AALP_AA8G080300, AALP_AA8G081300, AALP_AA8G081900, AALP_AA8G082200, AALP_AA8G083400, AALP_AA8G084300, AALP_AA8G084400, AALP_AA8G086100, AALP_AA8G086200, AALP_AA8G087300, AALP_AA8G089000, AALP_AA8G090700, AALP_AA8G091300, AALP_AA8G091500, AALP_AA8G091800, AALP_AA8G092600, AALP_AA8G092700, AALP_AA8G093200, AALP_AA8G093700, AALP_AA8G093900,
AALP_AA8G094300, AALP_AA8G094400, AALP_AA8G096000, AALP_AA8G096800, AALP_AA8G098700, AALP_AA8G098800, AALP_AA8G099500, AALP_AA8G100100, AALP_AA8G100500, AALP_AA8G101800, AALP_AA8G103300, AALP_AA8G104400, AALP_AA8G104500, AALP_AA8G105000, AALP_AA8G105100, AALP_AA8G107100, AALP_AA8G108700, AALP_AA8G108800, AALP_AA8G109900, AALP_AA8G110900, AALP_AA8G111100, AALP_AA8G111200, AALP_AA8G113600, AALP_AA8G114200, AALP_AA8G114400,
AALP_AA8G114600, AALP_AA8G117200, AALP_AA8G117400, AALP_AA8G117700, AALP_AA8G117900, AALP_AA8G118200, AALP_AA8G119100, AALP_AA8G119200, AALP_AA8G120700, AALP_AA8G121200, AALP_AA8G122500, AALP_AA8G122900, AALP_AA8G124500, AALP_AA8G126000, AALP_AA8G126800, AALP_AA8G129000, AALP_AA8G129200, AALP_AA8G129700, AALP_AA8G130000, AALP_AA8G130200, AALP_AA8G130600, AALP_AA8G131500, AALP_AA8G131700, AALP_AA8G132800, AALP_AA8G133500,
AALP_AA8G133700, AALP_AA8G134500, AALP_AA8G134600, AALP_AA8G136000, AALP_AA8G136400, AALP_AA8G136700, AALP_AA8G137600, AALP_AA8G137900, AALP_AA8G138000, AALP_AA8G138100, AALP_AA8G138500, AALP_AA8G138700, AALP_AA8G139100, AALP_AA8G139700, AALP_AA8G139800, AALP_AA8G139900, AALP_AA8G141600, AALP_AA8G142300, AALP_AA8G142400, AALP_AA8G143000, AALP_AA8G147400, AALP_AA8G149100, AALP_AA8G150000, AALP_AA8G150900, AALP_AA8G151400,
AALP_AA8G151600, AALP_AA8G152800, AALP_AA8G153000, AALP_AA8G153100, AALP_AA8G153200, AALP_AA8G154100, AALP_AA8G157100, AALP_AA8G157500, AALP_AA8G157600, AALP_AA8G158200, AALP_AA8G158800, AALP_AA8G160000, AALP_AA8G160200, AALP_AA8G161700, AALP_AA8G161900, AALP_AA8G162000, AALP_AA8G162100, AALP_AA8G162300, AALP_AA8G163100, AALP_AA8G164600, AALP_AA8G164800, AALP_AA8G167100, AALP_AA8G169100, AALP_AA8G169800, AALP_AA8G169900,
AALP_AA8G170200, AALP_AA8G170400, AALP_AA8G170600, AALP_AA8G170800, AALP_AA8G171300, AALP_AA8G171900, AALP_AA8G172400, AALP_AA8G173200, AALP_AA8G173700, AALP_AA8G174500, AALP_AA8G174900, AALP_AA8G175000, AALP_AA8G175400, AALP_AA8G175500, AALP_AA8G175900, AALP_AA8G176000, AALP_AA8G177000, AALP_AA8G177300, AALP_AA8G178200, AALP_AA8G178300, AALP_AA8G178600, AALP_AA8G178700, AALP_AA8G179200, AALP_AA8G179300, AALP_AA8G179400,
AALP_AA8G179600, AALP_AA8G180000, AALP_AA8G180300, AALP_AA8G181600, AALP_AA8G182900, AALP_AA8G183200, AALP_AA8G184800, AALP_AA8G185200, AALP_AA8G185800, AALP_AA8G186900, AALP_AA8G187000, AALP_AA8G187700, AALP_AA8G188800, AALP_AA8G189100, AALP_AA8G189300, AALP_AA8G189700, AALP_AA8G192900, AALP_AA8G193600, AALP_AA8G194800, AALP_AA8G195100, AALP_AA8G196200, AALP_AA8G196400, AALP_AA8G197300, AALP_AA8G198100, AALP_AA8G199200,
AALP_AA8G199300, AALP_AA8G201000, AALP_AA8G201300, AALP_AA8G201600, AALP_AA8G202800, AALP_AA8G202900, AALP_AA8G203200, AALP_AA8G203700, AALP_AA8G204400, AALP_AA8G205000, AALP_AA8G205900, AALP_AA8G206800, AALP_AA8G207300, AALP_AA8G207700, AALP_AA8G208100, AALP_AA8G208900, AALP_AA8G209000, AALP_AA8G209700, AALP_AA8G209800, AALP_AA8G210400, AALP_AA8G210600, AALP_AA8G211100, AALP_AA8G211300, AALP_AA8G213100, AALP_AA8G213500,
AALP_AA8G214300, AALP_AA8G214900, AALP_AA8G215100, AALP_AA8G215200, AALP_AA8G215300, AALP_AA8G215800, AALP_AA8G216100, AALP_AA8G216200, AALP_AA8G219400, AALP_AA8G219500, AALP_AA8G219700, AALP_AA8G220800, AALP_AA8G224700, AALP_AA8G225400, AALP_AA8G225800, AALP_AA8G225900, AALP_AA8G226000, AALP_AA8G226200, AALP_AA8G226800, AALP_AA8G227700, AALP_AA8G228500, AALP_AA8G229100, AALP_AA8G229200, AALP_AA8G229600, AALP_AA8G229700,
AALP_AA8G230000, AALP_AA8G232000, AALP_AA8G232500, AALP_AA8G233300, AALP_AA8G233700, AALP_AA8G234300, AALP_AA8G234600, AALP_AA8G234800, AALP_AA8G235700, AALP_AA8G236200, AALP_AA8G236300, AALP_AA8G237900, AALP_AA8G238000, AALP_AA8G238400, AALP_AA8G238700, AALP_AA8G239600, AALP_AA8G240000, AALP_AA8G240700, AALP_AA8G242000, AALP_AA8G242100, AALP_AA8G243100, AALP_AA8G243200, AALP_AA8G243700, AALP_AA8G244200, AALP_AA8G245900,
AALP_AA8G246100, AALP_AA8G247500, AALP_AA8G248300, AALP_AA8G249900, AALP_AA8G250500, AALP_AA8G250800, AALP_AA8G250900, AALP_AA8G251000, AALP_AA8G251400, AALP_AA8G252800, AALP_AA8G253000, AALP_AA8G253200, AALP_AA8G255400, AALP_AA8G257200, AALP_AA8G259700, AALP_AA8G260200, AALP_AA8G260700, AALP_AA8G261100, AALP_AA8G261200, AALP_AA8G261300, AALP_AA8G261400, AALP_AA8G261500, AALP_AA8G261700, AALP_AA8G262600, AALP_AA8G263000,
AALP_AA8G263100, AALP_AA8G263400, AALP_AA8G264800, AALP_AA8G265400, AALP_AA8G265600, AALP_AA8G266200, AALP_AA8G266400, AALP_AA8G267200, AALP_AA8G267600, AALP_AA8G268700, AALP_AA8G268900, AALP_AA8G269300, AALP_AA8G269600, AALP_AA8G270100, AALP_AA8G270200, AALP_AA8G271100, AALP_AA8G271300, AALP_AA8G271400, AALP_AA8G272700, AALP_AA8G273100, AALP_AA8G273700, AALP_AA8G274700, AALP_AA8G275200, AALP_AA8G276400, AALP_AA8G276600,
AALP_AA8G276800, AALP_AA8G278400, AALP_AA8G279000, AALP_AA8G279800, AALP_AA8G279900, AALP_AA8G280100, AALP_AA8G280200, AALP_AA8G280300, AALP_AA8G280800, AALP_AA8G281800, AALP_AA8G282300, AALP_AA8G283400, AALP_AA8G283500, AALP_AA8G283700, AALP_AA8G285200, AALP_AA8G286100, AALP_AA8G286300, AALP_AA8G287100, AALP_AA8G287200, AALP_AA8G287300, AALP_AA8G287900, AALP_AA8G288100, AALP_AA8G288400, AALP_AA8G288800, AALP_AA8G289000,
AALP_AA8G291700, AALP_AA8G291800, AALP_AA8G291900, AALP_AA8G292400, AALP_AA8G292500, AALP_AA8G294200, AALP_AA8G294300, AALP_AA8G294400, AALP_AA8G294500, AALP_AA8G294700, AALP_AA8G295100, AALP_AA8G295300, AALP_AA8G296200, AALP_AA8G296300, AALP_AA8G298400, AALP_AA8G299700, AALP_AA8G300400, AALP_AA8G301100, AALP_AA8G301500, AALP_AA8G302000, AALP_AA8G302200, AALP_AA8G302300, AALP_AA8G302500, AALP_AA8G303100, AALP_AA8G303700,
AALP_AA8G303800, AALP_AA8G304200, AALP_AA8G305800, AALP_AA8G305900, AALP_AA8G306300, AALP_AA8G307800, AALP_AA8G308300, AALP_AA8G309100, AALP_AA8G309700, AALP_AA8G310200, AALP_AA8G311400, AALP_AA8G312100, AALP_AA8G312800, AALP_AA8G313100, AALP_AA8G313200, AALP_AA8G313400, AALP_AA8G314300, AALP_AA8G315300, AALP_AA8G315400, AALP_AA8G315800, AALP_AA8G315900, AALP_AA8G316500, AALP_AA8G316700, AALP_AA8G317200, AALP_AA8G318300,
AALP_AA8G318400, AALP_AA8G318500, AALP_AA8G318700, AALP_AA8G319700, AALP_AA8G320100, AALP_AA8G320400, AALP_AA8G320600, AALP_AA8G321500, AALP_AA8G321600, AALP_AA8G322100, AALP_AA8G322200, AALP_AA8G323700, AALP_AA8G324700, AALP_AA8G325100, AALP_AA8G325800, AALP_AA8G326100, AALP_AA8G326600, AALP_AA8G326700, AALP_AA8G326800, AALP_AA8G326900, AALP_AA8G327300, AALP_AA8G327400, AALP_AA8G328200, AALP_AA8G328400, AALP_AA8G328700,
AALP_AA8G329900, AALP_AA8G330100, AALP_AA8G330400, AALP_AA8G330700, AALP_AA8G331100, AALP_AA8G332100, AALP_AA8G332600, AALP_AA8G332900, AALP_AA8G335700, AALP_AA8G336800, AALP_AA8G338300, AALP_AA8G338800, AALP_AA8G339000, AALP_AA8G339100, AALP_AA8G340000, AALP_AA8G340200, AALP_AA8G340400, AALP_AA8G340900, AALP_AA8G341500, AALP_AA8G341900, AALP_AA8G342600, AALP_AA8G342900, AALP_AA8G343400, AALP_AA8G344000, AALP_AA8G344900,
AALP_AA8G345700, AALP_AA8G346600, AALP_AA8G347400, AALP_AA8G347900, AALP_AA8G348200, AALP_AA8G348800, AALP_AA8G349400, AALP_AA8G350500, AALP_AA8G350700, AALP_AA8G350900, AALP_AA8G352300, AALP_AA8G352700, AALP_AA8G352900, AALP_AA8G353600, AALP_AA8G353900, AALP_AA8G355400, AALP_AA8G356100, AALP_AA8G356300, AALP_AA8G356800, AALP_AA8G357300, AALP_AA8G357400, AALP_AA8G357700, AALP_AA8G357900, AALP_AA8G358400, AALP_AA8G358700,
AALP_AA8G358900, AALP_AA8G359300, AALP_AA8G360300, AALP_AA8G360900, AALP_AA8G361000, AALP_AA8G361500, AALP_AA8G361600, AALP_AA8G362100, AALP_AA8G362400, AALP_AA8G363000, AALP_AA8G363500, AALP_AA8G364100, AALP_AA8G364200, AALP_AA8G366200, AALP_AA8G367000, AALP_AA8G367500, AALP_AA8G368700, AALP_AA8G368900, AALP_AA8G369000, AALP_AA8G369900, AALP_AA8G370000, AALP_AA8G371500, AALP_AA8G371700, AALP_AA8G371800, AALP_AA8G372700,
AALP_AA8G372800, AALP_AA8G373100, AALP_AA8G373200, AALP_AA8G373400, AALP_AA8G373500, AALP_AA8G373600, AALP_AA8G373700, AALP_AA8G374200, AALP_AA8G374500, AALP_AA8G376700, AALP_AA8G377900, AALP_AA8G378000, AALP_AA8G378600, AALP_AA8G379300, AALP_AA8G379900, AALP_AA8G380500, AALP_AA8G381300, AALP_AA8G381500, AALP_AA8G383800, AALP_AA8G384300, AALP_AA8G384800, AALP_AA8G384900, AALP_AA8G385100, AALP_AA8G386200, AALP_AA8G387000,
AALP_AA8G387200, AALP_AA8G388200, AALP_AA8G388400, AALP_AA8G388900, AALP_AA8G389000, AALP_AA8G389500, AALP_AA8G391200, AALP_AA8G391700, AALP_AA8G393300, AALP_AA8G393400, AALP_AA8G394100, AALP_AA8G394300, AALP_AA8G394400, AALP_AA8G394500, AALP_AA8G395800, AALP_AA8G396200, AALP_AA8G396900, AALP_AA8G397500, AALP_AA8G397600, AALP_AA8G397800, AALP_AA8G398700, AALP_AA8G398900, AALP_AA8G399000, AALP_AA8G401000, AALP_AA8G401400,
AALP_AA8G401800, AALP_AA8G402000, AALP_AA8G402700, AALP_AA8G403400, AALP_AA8G404100, AALP_AA8G404400, AALP_AA8G406400, AALP_AA8G407700, AALP_AA8G407800, AALP_AA8G408000, AALP_AA8G408300, AALP_AA8G408600, AALP_AA8G409100, AALP_AA8G409200, AALP_AA8G409500, AALP_AA8G409700, AALP_AA8G410500, AALP_AA8G411600, AALP_AA8G412400, AALP_AA8G414300, AALP_AA8G414800, AALP_AA8G414900, AALP_AA8G415400, AALP_AA8G417200, AALP_AA8G417700,
AALP_AA8G417800, AALP_AA8G418000, AALP_AA8G418300, AALP_AA8G418400, AALP_AA8G419500, AALP_AA8G419700, AALP_AA8G419900, AALP_AA8G420400, AALP_AA8G421000, AALP_AA8G421100, AALP_AA8G421300, AALP_AA8G422400, AALP_AA8G422600, AALP_AA8G423500, AALP_AA8G423600, AALP_AA8G423700, AALP_AA8G423900, AALP_AA8G424600, AALP_AA8G425200, AALP_AA8G425700, AALP_AA8G428000, AALP_AA8G428200, AALP_AA8G428700, AALP_AA8G428900, AALP_AA8G429700,
AALP_AA8G429900, AALP_AA8G430500, AALP_AA8G430600, AALP_AA8G431200, AALP_AA8G431300, AALP_AA8G431500, AALP_AA8G431600, AALP_AA8G431900, AALP_AA8G432900, AALP_AA8G433000, AALP_AA8G433400, AALP_AA8G433500, AALP_AA8G433900, AALP_AA8G434700, AALP_AA8G435600, AALP_AA8G436000, AALP_AA8G436100, AALP_AA8G436400, AALP_AA8G437200, AALP_AA8G437600, AALP_AA8G438200, AALP_AA8G439300, AALP_AA8G439400, AALP_AA8G441500, AALP_AA8G442500,
AALP_AA8G442900, AALP_AA8G443000, AALP_AA8G443100, AALP_AA8G444500, AALP_AA8G444700, AALP_AA8G444800, AALP_AA8G444900, AALP_AA8G446000, AALP_AA8G447200, AALP_AA8G448900, AALP_AA8G449200, AALP_AA8G449300, AALP_AA8G449700, AALP_AA8G449900, AALP_AA8G450000, AALP_AA8G450600, AALP_AA8G451600, AALP_AA8G451900, AALP_AA8G452700, AALP_AA8G452800, AALP_AA8G453100, AALP_AA8G454800, AALP_AA8G454900, AALP_AA8G455900, AALP_AA8G456500,
AALP_AA8G456600, AALP_AA8G457300, AALP_AA8G457400, AALP_AA8G458100, AALP_AA8G458400, AALP_AA8G459900, AALP_AA8G460100, AALP_AA8G460400, AALP_AA8G460500, AALP_AA8G460800, AALP_AA8G461400, AALP_AA8G461900, AALP_AA8G462000, AALP_AA8G462200, AALP_AA8G462400, AALP_AA8G463300, AALP_AA8G463500, AALP_AA8G463700, AALP_AA8G464600, AALP_AA8G464900, AALP_AA8G466500, AALP_AA8G466800, AALP_AA8G467400, AALP_AA8G467700, AALP_AA8G468700,
AALP_AA8G469400, AALP_AA8G470100, AALP_AA8G470300, AALP_AA8G473000, AALP_AA8G473300, AALP_AA8G474100, AALP_AA8G474400, AALP_AA8G475500, AALP_AA8G476100, AALP_AA8G476500, AALP_AA8G477000, AALP_AA8G478100, AALP_AA8G478400, AALP_AA8G482000, AALP_AA8G482700, AALP_AA8G483500, AALP_AA8G484000, AALP_AA8G484100, AALP_AA8G484200, AALP_AA8G485500, AALP_AA8G487700, AALP_AA8G489000, AALP_AA8G489400, AALP_AA8G490700, AALP_AA8G490900,
AALP_AA8G491600, AALP_AA8G492100, AALP_AA8G492200, AALP_AA8G492500, AALP_AA8G492900, AALP_AA8G493000, AALP_AA8G493600, AALP_AA8G494900, AALP_AA8G495600, AALP_AA8G496000, AALP_AA8G496100, AALP_AA8G497000, AALP_AA8G497100, AALP_AA8G497400, AALP_AA8G498800, AALP_AA8G498900, AALP_AA8G502100, AALP_AA8G502900, AALP_AA8G503000, AALP_AA8G503400, AALP_AA8G503600, AALP_AA8G503700, AALP_AA8G504900, AALP_AA8G505700, AALP_AA8G508700,
AALP_AA8G508900, AALP_AA8G509100, AALP_AA8G509300, AALP_AA8G510200, AALP_AA8G510400, AALP_AA8G511500, AALP_AA8G511700, AALP_AA8G511900, AALP_AA8G512100, AALP_AA8G512700, AALP_AA8G513000, AALP_AA8G513100, AALP_AA8G513700, AALP_AA8G513900, AALP_AA8G514000, AALP_AA8G514300, AALP_AA8G514800, AALP_AA8G515200, AALP_AA8G515300, AALP_AA8G515500, AALP_AAs38924U000200, AALP_AAs39075U000100, AALP_AAs39112U000100, AALP_AAs39140U001000, AALP_AAs39499U000100,
AALP_AAs39757U000200, AALP_AAs39864U000400, AALP_AAs39947U000200, AALP_AAs40079U000300, AALP_AAs40498U000700, AALP_AAs40498U000900, AALP_AAs40503U000400, AALP_AAs40579U000100, AALP_AAs40850U000100, AALP_AAs40983U000100, AALP_AAs41097U000200, AALP_AAs41118U000100, AALP_AAs41153U000100, AALP_AAs41221U000100, AALP_AAs41313U000100, AALP_AAs41607U000400, AALP_AAs41748U000100, AALP_AAs41754U000100, AALP_AAs41798U000400, AALP_AAs42177U000100, AALP_AAs42262U000200, AALP_AAs42262U000400, AALP_AAs42301U000100, AALP_AAs42301U000200, AALP_AAs42301U000500,
AALP_AAs42393U000400, AALP_AAs42556U000100, AALP_AAs42556U000200, AALP_AAs42556U000300, AALP_AAs42556U000500, AALP_AAs42556U000700, AALP_AAs42616U000100, AALP_AAs42641U000100, AALP_AAs42893U000400, AALP_AAs43016U000500, AALP_AAs43280U000300, AALP_AAs43675U000200, AALP_AAs43689U000100, AALP_AAs43732U000100, AALP_AAs44053U000200, AALP_AAs44202U000100, AALP_AAs44256U000400, AALP_AAs44256U000500, AALP_AAs44396U000200, AALP_AAs44435U000100, AALP_AAs44436U000100, AALP_AAs44563U000100, AALP_AAs44826U000200, AALP_AAs44839U000100, AALP_AAs44920U000200,
AALP_AAs45023U000300, AALP_AAs45233U000100, AALP_AAs45452U000100, AALP_AAs45790U000200, AALP_AAs45875U000100, AALP_AAs45999U000900, AALP_AAs45999U001600, AALP_AAs46213U000300, AALP_AAs46213U000800, AALP_AAs46213U000900, AALP_AAs46247U000100, AALP_AAs46356U000100, AALP_AAs46508U000100, AALP_AAs46578U000300, AALP_AAs46876U000100, AALP_AAs47067U000100, AALP_AAs47265U000100, AALP_AAs47265U000200, AALP_AAs47289U000500, AALP_AAs47492U000100, AALP_AAs47492U000200, AALP_AAs47561U000500, AALP_AAs47561U000800, AALP_AAs47660U000100, AALP_AAs47803U000100,
AALP_AAs47914U000100, AALP_AAs48252U000700, AALP_AAs48252U001000, AALP_AAs48490U000100, AALP_AAs48659U000100, AALP_AAs48794U000200, AALP_AAs48870U000100, AALP_AAs48948U000100, AALP_AAs49083U000200, AALP_AAs49292U000100, AALP_AAs49362U000500, AALP_AAs49591U000400, AALP_AAs49768U000100, AALP_AAs50223U000100, AALP_AAs50253U000400, AALP_AAs50253U001000, AALP_AAs50253U001300, AALP_AAs50386U000200, AALP_AAs50422U000200, AALP_AAs50448U000100, AALP_AAs50609U000200, AALP_AAs50616U000200, AALP_AAs50665U000300, AALP_AAs50735U000900, AALP_AAs50848U000100,
AALP_AAs50850U000200, AALP_AAs50914U000100, AALP_AAs51042U000100, AALP_AAs51165U000100, AALP_AAs51224U000100, AALP_AAs51301U000100, AALP_AAs51321U000500, AALP_AAs51321U000600, AALP_AAs51353U000200, AALP_AAs51418U000300, AALP_AAs51720U000300, AALP_AAs51720U000400, AALP_AAs51720U000600, AALP_AAs51733U000100, AALP_AAs51800U000100, AALP_AAs51800U000200, AALP_AAs51909U000300, AALP_AAs52006U000400, AALP_AAs52045U000200, AALP_AAs52045U000300, AALP_AAs52520U000200, AALP_AAs52747U000100, AALP_AAs52747U000200, AALP_AAs52786U000400, AALP_AAs52881U000200,
AALP_AAs52895U000200, AALP_AAs53425U000200, AALP_AAs53426U000100, AALP_AAs53505U000200, AALP_AAs53505U000400, AALP_AAs53509U000100, AALP_AAs53541U000100, AALP_AAs53775U000100, AALP_AAs53909U000100, AALP_AAs53947U000100, AALP_AAs54475U000100, AALP_AAs54771U000100, AALP_AAs55026U000700, AALP_AAs55143U000200, AALP_AAs55270U000100, AALP_AAs55428U000400, AALP_AAs55461U000100, AALP_AAs55560U001400, AALP_AAs55560U001600, AALP_AAs55566U000100, AALP_AAs55578U000200, AALP_AAs55592U000100, AALP_AAs55656U000100, AALP_AAs55697U000100, AALP_AAs55697U000300,
AALP_AAs55729U000100, AALP_AAs55843U000200, AALP_AAs55975U000200, AALP_AAs57304U000200, AALP_AAs57819U000200, AALP_AAs57819U000300, AALP_AAs57917U000100, AALP_AAs58048U000400, AALP_AAs58048U000500, AALP_AAs58048U000600, AALP_AAs58186U000100, AALP_AAs58461U000200, AALP_AAs58574U000500, AALP_AAs58574U000600, AALP_AAs58827U000200, AALP_AAs58858U000100, AALP_AAs58904U000400, AALP_AAs58919U000100, AALP_AAs58988U000100, AALP_AAs59053U000100, AALP_AAs59096U000100, AALP_AAs59235U000300, AALP_AAs59400U000600, AALP_AAs59482U000100, AALP_AAs59482U000400,
AALP_AAs59482U000500, AALP_AAs59562U000200, AALP_AAs59596U000100, AALP_AAs59668U000200, AALP_AAs59867U000100, AALP_AAs60001U000300, AALP_AAs60086U000200, AALP_AAs60104U000300, AALP_AAs60104U000600, AALP_AAs60132U000100, AALP_AAs60148U000300, AALP_AAs60350U000100, AALP_AAs60586U000100, AALP_AAs60678U000100, AALP_AAs60715U001200, AALP_AAs60861U000100, AALP_AAs60861U000200, AALP_AAs60890U000300, AALP_AAs61219U000100, AALP_AAs61386U000100, AALP_AAs61551U000100, AALP_AAs61551U000300, AALP_AAs61551U000400, AALP_AAs61600U000100, AALP_AAs61717U000100,
AALP_AAs62140U000400, AALP_AAs62367U000100, AALP_AAs62378U000100, AALP_AAs62659U000200, AALP_AAs62675U000100, AALP_AAs62749U000100, AALP_AAs62920U000200, AALP_AAs62920U000300, AALP_AAs63080U000200, AALP_AAs63106U000100, AALP_AAs63121U000100, AALP_AAs63292U000100, AALP_AAs63571U000600, AALP_AAs63801U000100, AALP_AAs63807U000100, AALP_AAs63960U000200, AALP_AAs64066U000400, AALP_AAs64694U000600, AALP_AAs64898U000100, AALP_AAs65137U000100, AALP_AAs65172U000200, AALP_AAs65178U000100, AALP_AAs65349U000100, AALP_AAs65364U000100, AALP_AAs65438U000100,
AALP_AAs65463U000100, AALP_AAs65522U000100, AALP_AAs65627U000100, AALP_AAs65627U000200, AALP_AAs65781U000100, AALP_AAs65865U000100, AALP_AAs65882U000100, AALP_AAs65926U000300, AALP_AAs65934U000300, AALP_AAs65934U001100, AALP_AAs66013U000100, AALP_AAs66273U000100, AALP_AAs66290U000100, AALP_AAs66306U000100, AALP_AAs66355U000100, AALP_AAs66709U000100, AALP_AAs66747U002000, AALP_AAs66786U000100, AALP_AAs66813U000100, AALP_AAs66884U000100, AALP_AAs66918U000900, AALP_AAs66918U001100, AALP_AAs66918U001200, AALP_AAs67094U000100, AALP_AAs67244U000200,
AALP_AAs67435U000400, AALP_AAs67532U000200, AALP_AAs67532U001300, AALP_AAs67539U000400, AALP_AAs67539U000600, AALP_AAs67613U000100, AALP_AAs67696U000100, AALP_AAs67735U000200, AALP_AAs67745U000200, AALP_AAs67788U000200, AALP_AAs67853U000100, AALP_AAs67875U000300, AALP_AAs68017U000200, AALP_AAs68017U000800, AALP_AAs68076U000200, AALP_AAs68437U000300, AALP_AAs68488U000300, AALP_AAs68488U000400, AALP_AAs68488U000700, AALP_AAs68702U000100, AALP_AAs68732U000100, AALP_AAs68745U000300, AALP_AAs68745U000400, AALP_AAs69156U000100, AALP_AAs69373U000200,
AALP_AAs69390U000100, AALP_AAs69390U000500, AALP_AAs69640U000100, AALP_AAs69642U000100, AALP_AAs70065U000100, AALP_AAs70065U000200, AALP_AAs70229U000100, AALP_AAs70484U000100, AALP_AAs70543U000100, AALP_AAs70636U000500, AALP_AAs70636U001200, AALP_AAs70657U000200, AALP_AAs70955U000100, AALP_AAs71129U000100, AALP_AAs71350U000100, AALP_AAs71393U000100, AALP_AAs71535U000100, AALP_AAs71535U000400, AALP_AAs71746U000200, AALP_AAs71746U000500, AALP_AAs71746U000800, AALP_AAs71861U000100, AALP_AAs71926U000100, AALP_AAs72209U000400, AALP_AAs72314U000400,
AALP_AAs72355U000200, AALP_AAs72355U000300, AALP_AAs72465U000100, AALP_AAs72696U000100, AALP_AAs72841U000300, AALP_AAs72868U000100, AALP_AAs72921U000200, AALP_AAs72932U000100, AALP_AAs72951U000200, AALP_AAs72951U000300, AALP_AAs73017U000100, AALP_AAs73148U000200, AALP_AAs73359U000200, AALP_AAs73464U000100, AALP_AAs73735U000400, AALP_AAs73856U000200, AALP_AAs74079U000100, AALP_AAs74096U000200, AALP_AAs74153U000100, AALP_AAs74346U000200, AALP_AAs74350U000200, AALP_AAs74414U000100, AALP_AAs74635U001000, AALP_AAs74715U000100, AALP_AAs74768U000100,
AALP_AAs74839U000300, AALP_AAs74839U000500, CEN, CYN, LSM5, MED20, MED4, MLO, MOCS3, PFP-BETA, SPL2, SPL7, SPL8

Regulon: AALP_AA5G192500 targets
